EMBL GEMs Amycolatopsis xylanica CPCC 202699: PHAs Metabolism
Organism: Amycolatopsis xylanica CPCC 202699
6 reactions and 1 gene.
The model file names no subsystems; reactions are grouped by the subsystem or pathway that their identifiers have in BiGG, VMH, KEGG or MetaCyc, so a group may be only a fragment of its pathway.

1. 3 Hydroxyacyl ACPCoA Transacylase
   (R)-3-Hydroxydodecanoyl-[acyl-carrier protein] + Coenzyme A <-> Acyl carrier protein + (R)-3-Hydroxydodecanoyl-CoA  (cytosol)

2. 3 Hydroxyacyl ACPCoA Transacylase
   (R)-3-Hydroxytetradecanoyl-[acyl-carrier protein] + Coenzyme A <-> Acyl carrier protein + (R)-3-hydroxytetradecanoyl-coa  (cytosol)

3. 3 Hydroxyacyl ACPCoA Transacylase
   (R)-3-Hydroxyoctanoyl-[acyl-carrier protein] + Coenzyme A <-> Acyl carrier protein + (R)-Hydroxyoctanoyl-CoA  (cytosol)

4. 3R  3 Hydroxyacyl CoANADP oxidoreductase, EC 1.1.1.36
   3-Oxooctanoyl-CoA + H+ + Nicotinamide adenine dinucleotide phosphate - reduced <-> Nicotinamide adenine dinucleotide phosphate + (R)-Hydroxyoctanoyl-CoA  (cytosol)
   Genes: WP_091292739.1

5. 3R  3 Hydroxyacyl CoANADP oxidoreductase, EC 1.1.1.36
   3-Oxotetradecanoyl-CoA + H+ + Nicotinamide adenine dinucleotide phosphate - reduced <-> Nicotinamide adenine dinucleotide phosphate + (R)-3-hydroxytetradecanoyl-coa  (cytosol)
   Genes: WP_091292739.1

6. R  Hydroxyacyl CoANADP oxidoreductase
   3-Oxododecanoyl-CoA + H+ + Nicotinamide adenine dinucleotide phosphate - reduced <-> Nicotinamide adenine dinucleotide phosphate + (R)-3-Hydroxydodecanoyl-CoA  (cytosol)
   Genes: WP_091292739.1